# Fatty acid degradation - Micromonospora halotolerans
KEGG pathway mhaw00071
Organism: Micromonospora halotolerans (Prokaryotes > Bacteria > Actinomycetota > Micromonospora)
Derived from the reference map by orthology, which does not show that the pathway is active here.
Class: Metabolism > Lipid metabolism

beta-Oxidation (module M00087, partly present):
(1) Palmitoyl-CoA => trans-Hexadec-2-enoyl-CoA. Palmitoyl-CoA + FAD <=> trans-Hexadec-2-enoyl-CoA + FADH2 (R01279, EC 1.3.3.6, 1.3.8.7, 1.3.8.8). Catalysed by acyl-CoA oxidase: RMN56_30295; acyl-CoA dehydrogenase: RMN56_00675, RMN56_02985, RMN56_13135, RMN56_19185, RMN56_23780, RMN56_25585; long-chain-acyl-CoA dehydrogenase: RMN56_03710.
(2) trans-Hexadec-2-enoyl-CoA <=> (S)-3-Hydroxyhexadecanoyl-CoA. (S)-3-Hydroxyhexadecanoyl-CoA <=> trans-Hexadec-2-enoyl-CoA + H2O (R04738, EC 4.2.1.17). Catalysed by enoyl-CoA hydratase: RMN56_05165.
(3) (S)-3-Hydroxyhexadecanoyl-CoA <=> 3-Oxopalmitoyl-CoA. Reaction R04737. No gene is listed for this step.
(4) 3-Oxopalmitoyl-CoA <=> Tetradecanoyl-CoA + Acetyl-CoA. Tetradecanoyl-CoA + Acetyl-CoA <=> CoA + 3-Oxopalmitoyl-CoA (R03991, EC 2.3.1.16). Catalysed by acetyl-CoA acyltransferase: RMN56_30760, RMN56_03245, RMN56_12385.
(5) Tetradecanoyl-CoA => trans-Tetradec-2-enoyl-CoA. Tetradecanoyl-CoA + FAD <=> trans-Tetradec-2-enoyl-CoA + FADH2 (R03990, EC 1.3.3.6, 1.3.8.7, 1.3.8.8). Catalysed by acyl-CoA oxidase: RMN56_30295; acyl-CoA dehydrogenase: RMN56_00675, RMN56_02985, RMN56_13135, RMN56_19185, RMN56_23780, RMN56_25585; long-chain-acyl-CoA dehydrogenase: RMN56_03710.
(6) trans-Tetradec-2-enoyl-CoA <=> (S)-3-Hydroxytetradecanoyl-CoA. (S)-3-Hydroxytetradecanoyl-CoA <=> trans-Tetradec-2-enoyl-CoA + H2O (R04740, EC 4.2.1.17). Catalysed by enoyl-CoA hydratase: RMN56_05165.
(7) (S)-3-Hydroxytetradecanoyl-CoA <=> 3-Oxotetradecanoyl-CoA. Reaction R04739. No gene is listed for this step.
(8) 3-Oxotetradecanoyl-CoA <=> Lauroyl-CoA + Acetyl-CoA. Lauroyl-CoA + Acetyl-CoA <=> CoA + 3-Oxotetradecanoyl-CoA (R03858, EC 2.3.1.16). Catalysed by acetyl-CoA acyltransferase: RMN56_30760, RMN56_03245, RMN56_12385.
(9) Lauroyl-CoA => 2-trans-Dodecenoyl-CoA. Lauroyl-CoA + FAD <=> 2-trans-Dodecenoyl-CoA + FADH2 (R03857, EC 1.3.3.6, 1.3.8.7, 1.3.8.8). Catalysed by acyl-CoA oxidase: RMN56_30295; acyl-CoA dehydrogenase: RMN56_00675, RMN56_02985, RMN56_13135, RMN56_19185, RMN56_23780, RMN56_25585; long-chain-acyl-CoA dehydrogenase: RMN56_03710.
(10) 2-trans-Dodecenoyl-CoA <=> (S)-3-Hydroxydodecanoyl-CoA. (S)-3-Hydroxydodecanoyl-CoA <=> 2-trans-Dodecenoyl-CoA + H2O (R04170, EC 4.2.1.17). Catalysed by enoyl-CoA hydratase: RMN56_05165.
(11) (S)-3-Hydroxydodecanoyl-CoA <=> 3-Oxododecanoyl-CoA. Reaction R04741. No gene is listed for this step.
(12) 3-Oxododecanoyl-CoA <=> Decanoyl-CoA + Acetyl-CoA. Decanoyl-CoA + Acetyl-CoA <=> CoA + 3-Oxododecanoyl-CoA (R04742, EC 2.3.1.16). Catalysed by acetyl-CoA acyltransferase: RMN56_30760, RMN56_03245, RMN56_12385.
(13) Decanoyl-CoA => trans-Dec-2-enoyl-CoA. Decanoyl-CoA + FAD <=> trans-Dec-2-enoyl-CoA + FADH2 (R04754, EC 1.3.3.6, 1.3.8.7, 1.3.8.8). Catalysed by acyl-CoA oxidase: RMN56_30295; acyl-CoA dehydrogenase: RMN56_00675, RMN56_02985, RMN56_13135, RMN56_19185, RMN56_23780, RMN56_25585; long-chain-acyl-CoA dehydrogenase: RMN56_03710.
(14) trans-Dec-2-enoyl-CoA <=> (S)-Hydroxydecanoyl-CoA. (S)-Hydroxydecanoyl-CoA <=> trans-Dec-2-enoyl-CoA + H2O (R04744, EC 4.2.1.17). Catalysed by enoyl-CoA hydratase: RMN56_05165.
(15) (S)-Hydroxydecanoyl-CoA <=> 3-Oxodecanoyl-CoA. Reaction R04743. No gene is listed for this step.
(16) 3-Oxodecanoyl-CoA <=> Octanoyl-CoA + Acetyl-CoA. Octanoyl-CoA + Acetyl-CoA <=> CoA + 3-Oxodecanoyl-CoA (R03778, EC 2.3.1.16). Catalysed by acetyl-CoA acyltransferase: RMN56_30760, RMN56_03245, RMN56_12385.
(17) Octanoyl-CoA => trans-Oct-2-enoyl-CoA. Octanoyl-CoA + FAD <=> trans-Oct-2-enoyl-CoA + FADH2 (R03777, EC 1.3.3.6, 1.3.8.7, 1.3.8.8). Catalysed by acyl-CoA oxidase: RMN56_30295; acyl-CoA dehydrogenase: RMN56_00675, RMN56_02985, RMN56_13135, RMN56_19185, RMN56_23780, RMN56_25585; long-chain-acyl-CoA dehydrogenase: RMN56_03710.
(18) trans-Oct-2-enoyl-CoA <=> (S)-3-Hydroxyoctanoyl-CoA. (S)-3-Hydroxyoctanoyl-CoA <=> trans-Oct-2-enoyl-CoA + H2O (R04746, EC 4.2.1.17). Catalysed by enoyl-CoA hydratase: RMN56_05165.
(19) (S)-3-Hydroxyoctanoyl-CoA <=> 3-Oxooctanoyl-CoA. Reaction R04745. No gene is listed for this step.
(20) 3-Oxooctanoyl-CoA <=> Hexanoyl-CoA + Acetyl-CoA. Hexanoyl-CoA + Acetyl-CoA <=> CoA + 3-Oxooctanoyl-CoA (R04747, EC 2.3.1.16). Catalysed by acetyl-CoA acyltransferase: RMN56_30760, RMN56_03245, RMN56_12385.
(21) Hexanoyl-CoA => trans-Hex-2-enoyl-CoA. Hexanoyl-CoA + FAD <=> trans-Hex-2-enoyl-CoA + FADH2 (R04751, EC 1.3.3.6, 1.3.8.7, 1.3.8.8). Catalysed by acyl-CoA oxidase: RMN56_30295; acyl-CoA dehydrogenase: RMN56_00675, RMN56_02985, RMN56_13135, RMN56_19185, RMN56_23780, RMN56_25585; long-chain-acyl-CoA dehydrogenase: RMN56_03710.
(22) trans-Hex-2-enoyl-CoA <=> (S)-Hydroxyhexanoyl-CoA. (S)-Hydroxyhexanoyl-CoA <=> trans-Hex-2-enoyl-CoA + H2O (R04749, EC 4.2.1.17). Catalysed by enoyl-CoA hydratase: RMN56_05165.
(23) (S)-Hydroxyhexanoyl-CoA <=> 3-Oxohexanoyl-CoA. Reaction R04748. No gene is listed for this step.
(24) 3-Oxohexanoyl-CoA <=> Butanoyl-CoA + Acetyl-CoA. Acetyl-CoA + Butanoyl-CoA <=> CoA + 3-Oxohexanoyl-CoA (R01177, EC 2.3.1.16, 2.3.1.9). Catalysed by acetyl-CoA C-acetyltransferase: RMN56_07100, RMN56_10655, RMN56_17365; acetyl-CoA acyltransferase: RMN56_30760, RMN56_03245, RMN56_12385.
(25) Butanoyl-CoA => Crotonoyl-CoA. Butanoyl-CoA + FAD <=> FADH2 + Crotonoyl-CoA (R01175, EC 1.3.3.6, 1.3.8.7). Catalysed by acyl-CoA oxidase: RMN56_30295; acyl-CoA dehydrogenase: RMN56_00675, RMN56_02985, RMN56_13135, RMN56_19185, RMN56_23780, RMN56_25585.
(26) Crotonoyl-CoA <=> (S)-3-Hydroxybutanoyl-CoA. (S)-3-Hydroxybutanoyl-CoA <=> Crotonoyl-CoA + H2O (R03026, EC 4.2.1.17). Catalysed by enoyl-CoA hydratase: RMN56_05165.
(27) (S)-3-Hydroxybutanoyl-CoA <=> Acetoacetyl-CoA. Reaction R01975. No gene is listed for this step.
(28) Acetoacetyl-CoA <=> Acetyl-CoA. 2 Acetyl-CoA <=> CoA + Acetoacetyl-CoA (R00238, EC 2.3.1.16, 2.3.1.9). Catalysed by acetyl-CoA C-acetyltransferase: RMN56_07100, RMN56_10655, RMN56_17365; acetyl-CoA acyltransferase: RMN56_30760, RMN56_03245, RMN56_12385.

Further reactions:
* Hexadecanoic acid <=> Palmitoyl-CoA. ATP + Hexadecanoic acid + CoA <=> AMP + Palmitoyl-CoA + Diphosphate (R01280, EC 6.2.1.3). Catalysed by long-chain-fatty-acid---CoA ligase: RMN56_30080, RMN56_32270, RMN56_14610, RMN56_20390, RMN56_21105, RMN56_23525.
* Glutaryl-CoA => Crotonoyl-CoA. Glutaryl-CoA + FAD <=> FADH2 + Crotonoyl-CoA + CO2 (R02487, EC 1.3.8.6). Catalysed by glutaryl-CoA dehydrogenase: RMN56_08975.
* Primary alcohol <=> Aldehyde. Primary alcohol + NAD+ <=> Aldehyde + NADH + H+ (R00623, EC 1.1.1.1). Catalysed by S-(hydroxymethyl)glutathione dehydrogenase / alcohol dehydrogenase: RMN56_00660.
* Aldehyde <=> Fatty acid. Aldehyde + NAD+ + H2O <=> Fatty acid + NADH + H+ (R00631, EC 1.2.1.3). Catalysed by aldehyde dehydrogenase (NAD+): RMN56_00665, RMN56_07640.
* Fatty acid => omega-Hydroxy fatty acid. Fatty acid + Oxygen + 2 Reduced rubredoxin + 2 H+ <=> omega-Hydroxy fatty acid + 2 Oxidized rubredoxin + H2O (R01347, EC 1.14.15.3). Catalysed by alkane 1-monooxygenase: RMN56_02875.
* Oxidized rubredoxin => Reduced rubredoxin. 2 Reduced rubredoxin + NAD+ + H+ <=> 2 Oxidized rubredoxin + NADH (R02000, EC 1.18.1.3). Catalysed by 3-phenylpropionate/trans-cinnamate dioxygenase ferredoxin reductase component: RMN56_27970.
* Reduced rubredoxin + Alkane => Primary alcohol + Oxidized rubredoxin. Alkane + 2 Reduced rubredoxin + Oxygen + 2 H+ <=> 2 Oxidized rubredoxin + Primary alcohol + H2O (R02281, EC 1.14.15.3). Catalysed by alkane 1-monooxygenase: RMN56_02875.

Modules complete in this genome:
* beta-Oxidation, acyl-CoA synthesis (M00086)
